LPS core biosynthesis in Desulfosarcina alkanivorans

Class: Bacterial outer membrane biogenesis. Proteins placed by automatic annotation (unreviewed entries).

Member: lipid IVA 3-deoxy-D-manno-octulosonic acid transferase (EC 2.4.99.12). Genes: kdtA_1 (DSCA_14310, A0A5K7YL08), kdtA_2 (DSCA_14770, A0A5K7YSC3)
  lipid IVA (E. coli) + CMP-3-deoxy-beta-D-manno-octulosonate = alpha-Kdo-(2->6)-lipid IVA (E. coli) + CMP + H(+) [RHEA:28066]
